L-proline degradation into L-glutamate in Chanos chanos

Class: Amino-acid degradation. Proteins placed by automatic annotation (unreviewed entries).

Sub-pathway: L-glutamate from L-proline
Step 2 of 2: L-glutamate gamma-semialdehyde dehydrogenase (EC 1.2.1.88). Genes: aldh4a1 (A0A6J2VTY8)
  L-glutamate 5-semialdehyde + NAD(+) + H2O = L-glutamate + NADH + 2 H(+) [RHEA:30235]
